A KEGG organism pathway
Organism: Bremerella volcania (Prokaryotes > Bacteria > Planctomycetota > Bremerella)
The steps and any description are KEGG's general ones. This genome's genes are matched to them by orthology.

## Reaction sequence 1
1. Pimeloyl-[acyl-carrier protein] => 8-Amino-7-oxononanoate. Pimeloyl-[acyl-carrier protein] + L-Alanine <=> 8-Amino-7-oxononanoate + Acyl-carrier protein + CO2 (R10124, EC 2.3.1.47). Catalysed by 8-amino-7-oxononanoate synthase: bioF (Pan97_47520).
2. New starting compound: Pimeloyl-CoA => 8-Amino-7-oxononanoate. Pimeloyl-CoA + L-Alanine <=> 8-Amino-7-oxononanoate + CoA + CO2 (R03210, EC 2.3.1.47). Catalysed by 8-amino-7-oxononanoate synthase: bioF.
3. 8-Amino-7-oxononanoate => 7,8-Diaminononanoate. S-Adenosyl-L-methionine + 8-Amino-7-oxononanoate <=> S-Adenosyl-4-methylthio-2-oxobutanoate + 7,8-Diaminononanoate (R03231, EC 2.6.1.62). Catalysed by adenosylmethionine---8-amino-7-oxononanoate aminotransferase: bioK (Pan97_10500).
4. 7,8-Diaminononanoate => Dethiobiotin. ATP + 7,8-Diaminononanoate + CO2 <=> ADP + Orthophosphate + Dethiobiotin (R03182, EC 6.3.3.3). Catalysed by dethiobiotin synthetase: bioD1 (Pan97_01610).
5. Dethiobiotin => Biotin. Dethiobiotin + Sulfur donor + 2 S-Adenosyl-L-methionine + 2 e- + 2 H+ <=> Biotin + 2 L-Methionine + 2 5'-Deoxyadenosine (R01078, EC 2.8.1.6). Catalysed by biotin synthase: bioB (Pan97_20600).

## Reaction sequence 2 (genes listed for only part of it)
1. Malonyl-[acyl-carrier protein] => Malonyl-[acp] methyl ester. Reaction R09543. No gene is listed for this step.
2. Malonyl-[acp] methyl ester => 3-Ketoglutaryl-[acp] methyl ester. Malonyl-[acp] methyl ester + Malonyl-[acyl-carrier protein] <=> 3-Ketoglutaryl-[acp] methyl ester + CO2 + Acyl-carrier protein (R10115, EC 2.3.1.179). Catalysed by 3-oxoacyl-[acyl-carrier-protein] synthase II: fabF_1 (Pan97_02220), fabF_2 (Pan97_17450), fabF_3 (Pan97_17480), fabF_4 (Pan97_33040), fabF_5 (Pan97_51750), Pan97_41420.
3. 3-Ketoglutaryl-[acp] methyl ester => 3-Hydroxyglutaryl-[acp] methyl ester. 3-Ketoglutaryl-[acp] methyl ester + NADPH + H+ <=> 3-Hydroxyglutaryl-[acp] methyl ester + NADP+ (R10116, EC 1.1.1.100). Catalysed by 3-oxoacyl-[acyl-carrier protein] reductase: fabL_1 (Pan97_05620), fabG_2 (Pan97_17500), fabG_3 (Pan97_23460), fabG_4 (Pan97_26000).
4. 3-Hydroxyglutaryl-[acp] methyl ester => Enoylglutaryl-[acp] methyl ester. 3-Hydroxyglutaryl-[acp] methyl ester <=> Enoylglutaryl-[acp] methyl ester + H2O (R10117, EC 4.2.1.59). Catalysed by 3-hydroxyacyl-[acyl-carrier-protein] dehydratase: fabZ_1 (Pan97_02190), fabZ_2 (Pan97_02210), fabZ_3 (Pan97_09120), fabZ_4 (Pan97_33000).
5. Enoylglutaryl-[acp] methyl ester => Glutaryl-[acp] methyl ester. Enoylglutaryl-[acp] methyl ester + NADPH + H+ <=> Glutaryl-[acp] methyl ester + NADP+ (R10118, EC 1.3.1.10). Catalysed by enoyl-[acyl-carrier protein] reductase I: fabI_1 (Pan97_21910), fabI_2 (Pan97_32990).
6. Glutaryl-[acp] methyl ester => 3-Ketopimeloyl-[acp] methyl ester. Glutaryl-[acp] methyl ester + Malonyl-[acyl-carrier protein] <=> 3-Ketopimeloyl-[acp] methyl ester + CO2 + Acyl-carrier protein (R10119, EC 2.3.1.179). Catalysed by 3-oxoacyl-[acyl-carrier-protein] synthase II: fabF_1, fabF_2, fabF_3, fabF_4, fabF_5, Pan97_41420.
7. 3-Ketopimeloyl-[acp] methyl ester => 3-Hydroxypimeloyl-[acp] methyl ester. 3-Ketopimeloyl-[acp] methyl ester + NADPH + H+ <=> 3-Hydroxypimeloyl-[acp] methyl ester + NADP+ (R10120, EC 1.1.1.100). Catalysed by 3-oxoacyl-[acyl-carrier protein] reductase: fabL_1, fabG_2, fabG_3, fabG_4.
8. 3-Hydroxypimeloyl-[acp] methyl ester => Enoylpimeloyl-[acp] methyl ester. 3-Hydroxypimeloyl-[acp] methyl ester <=> Enoylpimeloyl-[acp] methyl ester + H2O (R10121, EC 4.2.1.59). Catalysed by 3-hydroxyacyl-[acyl-carrier-protein] dehydratase: fabZ_1, fabZ_2, fabZ_3, fabZ_4.
9. Enoylpimeloyl-[acp] methyl ester => Pimeloyl-[acyl-carrier protein] methyl ester. Enoylpimeloyl-[acp] methyl ester + NADPH + H+ <=> Pimeloyl-[acyl-carrier protein] methyl ester + NADP+ (R10122, EC 1.3.1.10). Catalysed by enoyl-[acyl-carrier protein] reductase I: fabI_1, fabI_2.
10. Pimeloyl-[acyl-carrier protein] methyl ester => Pimeloyl-[acyl-carrier protein]. Reaction R09725. No gene is listed for this step.

## Further reactions
* 8-Amino-7-(carboxyamino)nonanoate => Dethiobiotin. 8-Amino-7-(carboxyamino)nonanoate + ATP <=> Dethiobiotin + ADP + Orthophosphate (R12934, EC 6.3.3.3). Catalysed by dethiobiotin synthetase: bioD1.
* Biotin => Biotinyl-5'-AMP. ATP + Biotin <=> Diphosphate + Biotinyl-5'-AMP (R01074, EC 6.3.4.15). Catalysed by BirA family transcriptional regulator, biotin operon repressor / biotin---[acetyl-CoA-carboxylase] ligase: birA (Pan97_33550).
* Biotinyl-5'-AMP => Holo-[carboxylase]. Biotinyl-5'-AMP + Apo-[carboxylase] <=> AMP + Holo-[carboxylase] (R05145, EC 6.3.4.15). Catalysed by BirA family transcriptional regulator, biotin operon repressor / biotin---[acetyl-CoA-carboxylase] ligase: birA.

This pathway is Biotin metabolism - Bremerella volcania.
KEGG pathway bvo00780
Class: Metabolism > Metabolism of cofactors and vitamins

Biotin (vitamin H or vitamin B7) is the essential cofactor of biotin-dependent carboxylases, such as pyruvate carboxylase and acetyl-CoA carboxylase. Mammals cannot synthesize biotin, while in bacteria, fungi, and plants it is synthesized from pimelate thioester through different pathways. In E. coli and many organisms, pimelate thioester is derived from malonyl-ACP. The pathway starts with the methylation to malonyl-ACP methyl ester, followed by the fatty acid chain elongation cycle to form pimeloyl-ACP methyl ester, which is then demethylated to form pimeloyl-ACP. Pimeloyl-ACP is converted to biotin through the final four steps in the biotin bicyclic ring assembly, which are conserved among biotin-producing organisms. In B. subtilis, biotin is derived from pimeloyl-ACP formed by oxidative cleavage of long-chain acyl-ACPs. Some bacteria synthesize biotin from pimeloyl-CoA derived from pimelate. Biotin is covalently attached to biotin-dependent carboxylase by biotin protein ligase, also known as holocarboxylase synthase in mammals, to form an active holocarboxylase. After degradation of the biotinylated carboxylase into biocytin, it is further degraded by biotinidase to release free biotin, which is recycled in holocarboxylase synthesis. Biotin is catabolized by beta-oxidation of the valeric acid side chain or oxidation of sulfur in the heterocyclic ring.

## Modules complete in this genome
* Biotin biosynthesis, pimeloyl-ACP/CoA => biotin (M00123)
